MapMan bin: Protein translocation > endoplasmic reticulum
Species: Aquilegia oxysepala
Database: MapMan bin assignment (PLAZA 5.0)
Identifier: 23.3
Parent bin: Protein translocation
Child terms with annotated genes: Protein translocation > endoplasmic reticulum > co-translational insertion system (30); Protein translocation > endoplasmic reticulum > GET post-translational insertion system (4)

Protein translocation > endoplasmic reticulum > co-translational insertion system (30):
Aqoxy1G00284, Aqoxy1G00557, Aqoxy1G00601, Aqoxy1G00970, Aqoxy1G01827, Aqoxy1G01984, Aqoxy1G01985, Aqoxy2G01813, Aqoxy2G03557, Aqoxy3G00494, Aqoxy3G00613, Aqoxy3G01566, Aqoxy3G02300, Aqoxy3G02886, Aqoxy408s002, Aqoxy4G00231, Aqoxy4G01805, Aqoxy4G03243, Aqoxy5G00754, Aqoxy5G01090, Aqoxy5G01101, Aqoxy5G03557, Aqoxy6G00029, Aqoxy6G02118, Aqoxy6G02119,
Aqoxy6G02120, Aqoxy7G00828, Aqoxy7G01239, Aqoxy7G01342, Aqoxy7G03944

Protein translocation > endoplasmic reticulum > GET post-translational insertion system (4):
Aqoxy2G00791, Aqoxy5G01013, Aqoxy6G00210, Aqoxy7G00479
